# Proximal tubule bicarbonate reclamation - Hylobates moloch (silvery gibbon)
KEGG pathway hmh04964
Organism: Hylobates moloch (silvery gibbon) (Eukaryotes > Animals > Mammals > Primates)
Genes are placed on KEGG's reference pathway by orthology. The organism may not use every step.
Class: Organismal Systems > Excretory system

## Genes
MDH1 (116483800): malate dehydrogenase, cytoplasmic [K00025; EC 1.1.1.37]
GLUD1 (116460702): glutamate dehydrogenase 1, mitochondrial [K00261; EC 1.4.1.3]
116464926: LOW QUALITY PROTEIN: glutamate dehydrogenase 1, mitochondrial-like [K00261; EC 1.4.1.3]
GLUD2 (116812011): glutamate dehydrogenase 2, mitochondrial [K00261; EC 1.4.1.3]
GLS2 (116480904): glutaminase liver isoform, mitochondrial isoform X1 [K01425; EC 3.5.1.2]
GLS (116810531): glutaminase kidney isoform, mitochondrial isoform X1 [K01425; EC 3.5.1.2]
FXYD2 (116476994): sodium/potassium-transporting ATPase subunit gamma isoform X1 [K01538]
ATP1A4 (116469214): sodium/potassium-transporting ATPase subunit alpha-4 [K01539; EC 7.2.2.13]
ATP1A2 (116469215): sodium/potassium-transporting ATPase subunit alpha-2 [K01539; EC 7.2.2.13]
ATP1A1 (116469557): sodium/potassium-transporting ATPase subunit alpha-1 [K01539; EC 7.2.2.13]
ATP1A3 (116480604): sodium/potassium-transporting ATPase subunit alpha-3 isoform X1 [K01539; EC 7.2.2.13]
116456200: sodium/potassium-transporting ATPase subunit beta [K01540]
ATP1B2 (116459050): sodium/potassium-transporting ATPase subunit beta-2 [K01540]
ATP1B3 (116461629): sodium/potassium-transporting ATPase subunit beta-3 isoform X1 [K01540]
ATP1B1 (116473267): sodium/potassium-transporting ATPase subunit beta-1 [K01540]
ATP1B4 (116811385): protein ATP1B4 isoform X1 [K01540]
PCK1 (116461134): phosphoenolpyruvate carboxykinase, cytosolic [GTP] [K01596; EC 4.1.1.32]
PCK2 (116484949): phosphoenolpyruvate carboxykinase [GTP], mitochondrial isoform X1 [K01596; EC 4.1.1.32]
AQP1 (116812595): aquaporin-1 [K09864]
SLC9A3 (116456802): sodium/hydrogen exchanger 3 isoform X1 [K12040]
SLC4A4 (116467082): electrogenic sodium bicarbonate cotransporter 1 isoform X1 [K13575]
SLC38A3 (116473465): sodium-coupled neutral amino acid transporter 3 [K13576]
SLC25A10 (116483650): mitochondrial dicarboxylate carrier isoform X2 [K13577]
CA2 (116813377): carbonic anhydrase 2 [K18245; EC 4.2.1.1]
CA4 (116474424): carbonic anhydrase 4 isoform X1 [K18246; EC 4.2.1.1]
